# Pyrimidine metabolism - Pseudomonas fluorescens SBW25
KEGG pathway pfs00240
Organism: Pseudomonas fluorescens SBW25 (Prokaryotes > Bacteria > other Gammaproteobacteria > Pseudomonas)
Projected from a reference pathway through KEGG orthologs, so not all of it need apply to this organism.
Class: Metabolism > Nucleotide metabolism

## Pyrimidine degradation, uracil => beta-alanine, thymine => 3-aminoisobutanoate (module M00046, complete in this genome)
Step 1: Uracil <=> 5,6-Dihydrouracil. 5,6-Dihydrouracil + NAD+ <=> Uracil + NADH + H+ (R00977, EC 1.3.1.1). Catalysed by dihydropyrimidine dehydrogenase (NAD+) subunit PreT: PFLU_3943; dihydropyrimidine dehydrogenase (NAD+) subunit PreA: PFLU_3944.
Step 2: 5,6-Dihydrouracil <=> 3-Ureidopropionate. 5,6-Dihydrouracil + H2O <=> 3-Ureidopropionate (R02269, EC 3.5.2.2). Catalysed by dihydropyrimidinase: PFLU_3942.
Step 3: 3-Ureidopropionate => beta-Alanine. 3-Ureidopropionate + H2O <=> beta-Alanine + CO2 + Ammonia (R00905, EC 3.5.1.6). Catalysed by beta-ureidopropionase / N-carbamoyl-L-amino-acid hydrolase: PFLU_3940, PFLU_3987.
Step 4: New starting compound: Thymine <=> (R)-5,6-Dihydrothymine. (R)-5,6-Dihydrothymine + NAD+ <=> Thymine + NADH + H+ (R11026, EC 1.3.1.1). Catalysed by dihydropyrimidine dehydrogenase (NAD+) subunit PreT: PFLU_3943; dihydropyrimidine dehydrogenase (NAD+) subunit PreA: PFLU_3944.
Step 5: (R)-5,6-Dihydrothymine <=> (R)-3-Ureidoisobutyrate. (R)-5,6-Dihydrothymine + H2O <=> (R)-3-Ureidoisobutyrate (R03055, EC 3.5.2.2). Catalysed by dihydropyrimidinase: PFLU_3942.
Step 6: (R)-3-Ureidoisobutyrate => (R)-3-Amino-2-methylpropanoate. (R)-3-Ureidoisobutyrate + H2O <=> (R)-3-Amino-2-methylpropanoate + CO2 + Ammonia (R04666, EC 3.5.1.6). Catalysed by beta-ureidopropionase / N-carbamoyl-L-amino-acid hydrolase: PFLU_3940, PFLU_3987.

## Pyrimidine deoxyribonucleotide biosynthesis, UDP => dTTP (module M00938, complete in this genome)
Step 1: UDP => dUDP. dUDP + Thioredoxin disulfide + H2O <=> Thioredoxin + UDP (R02018, EC 1.17.4.1). Catalysed by ribonucleoside-diphosphate reductase alpha chain: PFLU_4726; ribonucleoside-diphosphate reductase beta chain: PFLU_2783, PFLU_4768.
Step 2: dUDP <=> dUTP. ATP + dUDP <=> ADP + dUTP (R02331, EC 2.7.4.6). Catalysed by nucleoside-diphosphate kinase: PFLU_5061.
Step 3: dUTP => dUMP. dUTP + H2O <=> dUMP + Diphosphate (R02100, EC 3.6.1.23). Catalysed by dUTP diphosphatase: dut (PFLU_5984).
Step 4: dUMP => dTMP. dUMP + 5,10-Methylenetetrahydrofolate <=> Dihydrofolate + dTMP (R02101, EC 2.1.1.45). Catalysed by thymidylate synthase: thyA (PFLU_5815).
Step 5: dTMP => dTDP. ATP + dTMP <=> ADP + dTDP (R02094, EC 2.7.4.9). Catalysed by dTMP kinase: PFLU_4700.
Step 6: dTDP <=> dTTP. ATP + dTDP <=> ADP + dTTP (R02093, EC 2.7.4.6). Catalysed by nucleoside-diphosphate kinase: PFLU_5061.

## Pyrimidine ribonucleotide biosynthesis, UMP => UDP/UTP,CDP/CTP (module M00052, complete in this genome)
Step 1: UMP <=> UDP. ATP + UMP <=> ADP + UDP (R00158, EC 2.7.4.22). Catalysed by uridylate kinase: pyrH (PFLU_1272).
Step 2: UDP <=> UTP. ATP + UDP <=> ADP + UTP (R00156, EC 2.7.4.6). Catalysed by nucleoside-diphosphate kinase: PFLU_5061.
Step 3: UTP => CTP. ATP + UTP + Ammonia <=> ADP + Orthophosphate + CTP (R00571, EC 6.3.4.2). Catalysed by CTP synthase: pyrG (PFLU_1289). Alternatively: ATP + UTP + L-Glutamine + H2O <=> ADP + Orthophosphate + CTP + L-Glutamate (R00573, EC 6.3.4.2). Catalysed by CTP synthase: pyrG.
Step 4: CTP <=> CDP. ATP + CDP <=> ADP + CTP (R00570, EC 2.7.4.6). Catalysed by nucleoside-diphosphate kinase: PFLU_5061.

## Deoxyribonucleotide biosynthesis, ADP/GDP/CDP/UDP => dATP/dGTP/dCTP/dUTP (module M00053, complete in this genome)
Step 1: ADP => dADP. dADP + Thioredoxin disulfide + H2O <=> Thioredoxin + ADP (R02017, EC 1.17.4.1). Catalysed by ribonucleoside-diphosphate reductase alpha chain: PFLU_4726; ribonucleoside-diphosphate reductase beta chain: PFLU_2783, PFLU_4768.
Step 2: dADP => dATP. ATP + dADP <=> ADP + dATP (R01137, EC 2.7.4.6). Catalysed by nucleoside-diphosphate kinase: PFLU_5061.
Step 3: New starting compound: GDP => dGDP. dGDP + Thioredoxin disulfide + H2O <=> GDP + Thioredoxin (R02019, EC 1.17.4.1). Catalysed by ribonucleoside-diphosphate reductase alpha chain: PFLU_4726; ribonucleoside-diphosphate reductase beta chain: PFLU_2783, PFLU_4768.
Step 4: dGDP => dGTP. ATP + dGDP <=> ADP + dGTP (R01857, EC 2.7.4.6). Catalysed by nucleoside-diphosphate kinase: PFLU_5061.
Step 5: New starting compound: CDP => dCDP. dCDP + Thioredoxin disulfide + H2O <=> Thioredoxin + CDP (R02024, EC 1.17.4.1). Catalysed by ribonucleoside-diphosphate reductase alpha chain: PFLU_4726; ribonucleoside-diphosphate reductase beta chain: PFLU_2783, PFLU_4768.
Step 6: dCDP <=> dCTP. ATP + dCDP <=> ADP + dCTP (R02326, EC 2.7.4.6). Catalysed by nucleoside-diphosphate kinase: PFLU_5061.
Step 7: New starting compound: UDP => dUDP. Reaction R02018 (PFLU_4726, PFLU_2783, PFLU_4768), as in step 1 of module M00938.
Step 8: dUDP <=> dUTP. Reaction R02331 (PFLU_5061), as in step 2 of module M00938.

## De novo pyrimidine biosynthesis, glutamine (+ PRPP) => UMP (module M00051, partly present)
Step 1: L-Glutamine => Carbamoyl phosphate. 2 ATP + L-Glutamine + HCO3- + H2O <=> 2 ADP + Orthophosphate + L-Glutamate + Carbamoyl phosphate (R00575, EC 6.3.5.5). Catalysed by carbamoyl-phosphate synthase large subunit: PFLU_5265; carbamoyl-phosphate synthase small subunit: carA (PFLU_5266).
Step 2: Carbamoyl phosphate => N-Carbamoyl-L-aspartate. Carbamoyl phosphate + L-Aspartate <=> Orthophosphate + N-Carbamoyl-L-aspartate (R01397, EC 2.1.3.2). Catalysed by aspartate carbamoyltransferase catalytic subunit: pyrB (PFLU_5758).
Step 3: N-Carbamoyl-L-aspartate <=> (S)-Dihydroorotate. (S)-Dihydroorotate + H2O <=> N-Carbamoyl-L-aspartate (R01993, EC 3.5.2.3). Catalysed by dihydroorotase: pyrC (PFLU_1154), pyrC (PFLU_5759), PFLU_6094.
Step 4: (S)-Dihydroorotate <=> Orotate. (S)-Dihydroorotate + Quinone <=> Orotate + Hydroquinone (R01868, EC 1.3.5.2). Catalysed by dihydroorotate dehydrogenase: PFLU_4603.
Step 5: Orotate + 5-Phospho-alpha-D-ribose 1-diphosphate <=> Orotidine 5'-phosphate. Orotidine 5'-phosphate + Diphosphate <=> Orotate + 5-Phospho-alpha-D-ribose 1-diphosphate (R01870, EC 2.4.2.10). Catalysed by orotate phosphoribosyltransferase: pyrE (PFLU_5988).
Step 6: Orotidine 5'-phosphate => UMP. Orotidine 5'-phosphate <=> UMP + CO2 (R00965, EC 4.1.1.23). Catalysed by orotidine-5'-phosphate decarboxylase: pyrF (PFLU_1851).

## Further reactions
* Uracil => UMP. UMP + Diphosphate <=> Uracil + 5-Phospho-alpha-D-ribose 1-diphosphate (R00966, EC 2.4.2.9). Catalysed by uracil phosphoribosyltransferase: upp (PFLU_0899); pyrimidine operon attenuation protein / uracil phosphoribosyltransferase: pyrR (PFLU_5757).
* UMP => Uridine. UMP + H2O <=> Uridine + Orthophosphate (R00963, EC 3.1.3.5). Catalysed by 5'-nucleotidase: PFLU_1708; 5'/3'-nucleotidase: surE (PFLU_1299), PFLU_2214.
* UMP => Uracil. UMP + H2O <=> Uracil + D-Ribose 5-phosphate (R12955, EC 3.2.2.10). Catalysed by pyrimidine/purine-5'-nucleotide nucleosidase: PFLU_1619.
* Uridine <=> Uracil. Uridine + Orthophosphate <=> Uracil + alpha-D-Ribose 1-phosphate (R01876, EC 2.4.2.2). Catalysed by purine/pyrimidine-nucleoside phosphorylase: PFLU_4399.
* dUMP => dUDP. ATP + dUMP <=> ADP + dUDP (R02098, EC 2.7.4.9). Catalysed by dTMP kinase: PFLU_4700.
* dUMP => Deoxyuridine. dUMP + H2O <=> Deoxyuridine + Orthophosphate (R02102, EC 3.1.3.5). Catalysed by 5'-nucleotidase: PFLU_1708; 5'/3'-nucleotidase: surE, PFLU_2214.
* dTMP => Thymidine. dTMP + H2O <=> Thymidine + Orthophosphate (R01569, EC 3.1.3.5). Catalysed by 5'-nucleotidase: PFLU_1708; 5'/3'-nucleotidase: surE, PFLU_2214.
* dTMP => Thymine. dTMP + H2O <=> Thymine + 2-Deoxy-D-ribose 1-phosphate (R12956, EC 3.2.2.10). Catalysed by pyrimidine/purine-5'-nucleotide nucleosidase: PFLU_1619.
* Thymidine <=> Thymine + 2-Deoxy-D-ribose 1-phosphate. Thymidine + Orthophosphate <=> Thymine + 2-Deoxy-D-ribose 1-phosphate (R01570, EC 2.4.2.2). Catalysed by purine/pyrimidine-nucleoside phosphorylase: PFLU_4399.
* dTTP => dTMP. dTTP + H2O <=> dTMP + Diphosphate (R11323, EC 3.6.1.9, 3.6.1.-). Catalysed by nucleoside triphosphate diphosphatase: PFLU_4504; nucleoside triphosphate pyrophosphatase: PFLU_0866.
* UTP => UMP. UTP + H2O <=> UMP + Diphosphate (R00662, EC 3.6.1.9, 3.6.1.-). Catalysed by nucleoside triphosphate diphosphatase: PFLU_4504; nucleoside triphosphate pyrophosphatase: PFLU_0866; UTP pyrophosphatase: PFLU_5697.
* CTP => CMP. CTP + H2O <=> CMP + Diphosphate (R00515, EC 3.6.1.9, 3.6.1.-). Catalysed by nucleoside triphosphate diphosphatase: PFLU_4504; nucleoside triphosphate pyrophosphatase: PFLU_0866.
* CMP => Cytosine. CMP + H2O <=> Cytosine + D-Ribose 5-phosphate (R00510, EC 3.2.2.10). Catalysed by pyrimidine/purine-5'-nucleotide nucleosidase: PFLU_1619.
* Cytosine => Uracil. Cytosine + H2O <=> Uracil + Ammonia (R00974, EC 3.5.4.1). Catalysed by cytosine/creatinine deaminase: codA (PFLU_2109).
* Cytosine <=> Cytidine. Cytidine + Orthophosphate <=> Cytosine + alpha-D-Ribose 1-phosphate (R02296, EC 2.4.2.2). Catalysed by purine/pyrimidine-nucleoside phosphorylase: PFLU_4399.
* CMP => Cytidine. CMP + H2O <=> Cytidine + Orthophosphate (R00511, EC 3.1.3.5). Catalysed by 5'-nucleotidase: PFLU_1708; 5'/3'-nucleotidase: surE, PFLU_2214.
* CMP <=> CDP. ATP + CMP <=> ADP + CDP (R00512, EC 2.7.4.25). Catalysed by CMP/dCMP kinase: cmk (PFLU_1648).
* dCMP => Deoxycytidine. dCMP + H2O <=> Deoxycytidine + Orthophosphate (R01664, EC 3.1.3.5). Catalysed by 5'-nucleotidase: PFLU_1708; 5'/3'-nucleotidase: surE, PFLU_2214.
* dCMP <=> dCDP. ATP + dCMP <=> ADP + dCDP (R01665, EC 2.7.4.25). Catalysed by CMP/dCMP kinase: cmk.
* 2'-Deoxy-5-hydroxymethylcytidine-5'-diphosphate => 2'-Deoxy-5-hydroxymethylcytidine-5'-triphosphate. 2'-Deoxy-5-hydroxymethylcytidine-5'-diphosphate + ATP <=> 2'-Deoxy-5-hydroxymethylcytidine-5'-triphosphate + ADP (R00139, EC 2.7.4.6). Catalysed by nucleoside-diphosphate kinase: PFLU_5061.
* dCTP => dUTP. dCTP + H2O <=> dUTP + Ammonia (R02325, EC 3.5.4.13). Catalysed by dCTP deaminase: PFLU_1304.
* 5-Methylcytosine => Thymine. 5-Methylcytosine + H2O <=> Thymine + Ammonia (R01411, EC 3.5.4.1). Catalysed by cytosine/creatinine deaminase: codA.
* 3'-UMP => Uridine. 3'-UMP + H2O <=> Uridine + Orthophosphate (R01877, EC 3.1.3.6). Catalysed by 5'/3'-nucleotidase: surE, PFLU_2214.
* 3'-CMP => Cytidine. 3'-CMP + H2O <=> Cytidine + Orthophosphate (R02370, EC 3.1.3.6). Catalysed by 5'/3'-nucleotidase: surE, PFLU_2214.

## Compounds on the reference map, across all species
UDP; DNA; RNA; CMP; CTP; L-Glutamine; UTP; Urea; beta-Alanine; UMP; Uracil; CDP; 5-Phospho-alpha-D-ribose 1-diphosphate; Carbamoyl phosphate; Thymine; Thymidine; 3-Oxopropanoate; dCMP; Orotate; Uridine; (S)-Dihydroorotate; dTDP; dTMP; dUMP; Cytosine; Malonate; 5,6-Dihydrouracil; N-Carbamoyl-L-aspartate; dCTP; dTTP; dUTP; Cytidine; Deoxyuridine; 2-Deoxy-D-ribose 1-phosphate; dCDP; Barbiturate; Deoxycytidine; 3',5'-Cyclic CMP; 3-Hydroxypropanoate; Orotidine 5'-phosphate; Pseudouridine 5'-phosphate; (R)-3-Amino-2-methylpropanoate; dUDP; 3'-UMP; Carbamate; Pseudouridine; Methylmalonate; 2',3'-Cyclic CMP; 2',3'-Cyclic UMP; 5-Methylcytosine; 3-Ureidopropionate; 5-Hydroxymethyldeoxycytidylate; 5-Methylbarbiturate; 3'-CMP; P1,P4-Bis(5'-uridyl) tetraphosphate; 2'-Deoxy-5-hydroxymethylcytidine-5'-diphosphate; 2'-Deoxy-5-hydroxymethylcytidine-5'-triphosphate; 3-Oxo-3-ureidopropanoate; (Z)-3-Ureidoacrylate peracid; (Z)-3-Peroxyaminoacrylate; Aminoacrylate; Ureidoacrylate; 3-Oxo-3-ureidoisobutyrate; (R)-5,6-Dihydrothymine; (R)-3-Ureidoisobutyrate; 3',5'-Cyclic UMP

## Modules complete in this genome
* Pyrimidine degradation, uracil => beta-alanine, thymine => 3-aminoisobutanoate (M00046)
* Pyrimidine ribonucleotide biosynthesis, UMP => UDP/UTP,CDP/CTP (M00052)
* Deoxyribonucleotide biosynthesis, ADP/GDP/CDP/UDP => dATP/dGTP/dCTP/dUTP (M00053)
* Pyrimidine deoxyribonucleotide biosynthesis, UDP => dTTP (M00938)

## Related pathways
* Pentose phosphate pathway; Arginine biosynthesis; Alanine, aspartate and glutamate metabolism; Valine, leucine and isoleucine degradation; beta-Alanine metabolism
